L-threonine biosynthesis in Petrotoga mobilis SJ95

Class: Amino-acid biosynthesis. Proteins placed by automatic annotation (unreviewed entries).

Sub-pathway: L-threonine from L-aspartate
Step 1 of 5: aspartate kinase (EC 2.7.2.4). Genes: Pmob_1221 (A9BHR5)
  L-aspartate + ATP = 4-phospho-L-aspartate + ADP [RHEA:23776]
Step 5 of 5: threonine synthase (EC 4.2.3.1). Genes: Pmob_1152 (A9BHJ8), Pmob_1728 (A9BIT3)
  O-phospho-L-homoserine + H2O = L-threonine + phosphate [RHEA:10840]

Not placed at a step:
Other members. Genes: Pmob_1153 (A9BHJ9)
